D-galactose degradation I (Leloir pathway) in Candidatus Gallimonas intestinigallinarum
Subsystem of SRR22360831_bin.6 (ParkinsonLab/Chicken_microbiome), a genome-scale metabolic model of Candidatus Gallimonas intestinigallinarum. It holds 14 reactions and 4 genes.

1. UDPglucose 4-epimerase, EC 5.1.3.2
   UDP-glucose <-> UDP-galactose  (cytosol)

2. UDPglucose:alpha-D-galactose-1-phosphate uridylyltransferase, EC 2.7.7.12
   UDP-glucose + D-Galactose 1-phosphate <-> Glucose-1-phosphate + UDP-galactose  (cytosol)
   Genes: k141_113551_2319_925

3. alpha-D-Glucose 1-phosphate 1,6-phosphomutase, EC 5.4.2.2, 2.7.5.1
   Glucose-1-phosphate <-> D-glucose-6-phosphate  (cytosol)
   Genes: k141_47230_7932_6331

4. alpha-D-glucose 1,6-phosphomutase, EC 5.4.2.2, 2.7.5.1
   Glucose-1-phosphate <-> beta-D-Glucose 6-phosphate  (cytosol)
   Genes: k141_47230_7932_6331

5. UDP-N-acetyl-D-glucosamine 4-epimerase, EC 5.1.3.2
   UDP-N-acetylglucosamine <-> UDP-N-acetyl-D-galactosamine  (cytosol)

6. D-Ribose 1,5-phosphomutase, EC 5.4.2.2, 2.7.5.1
   Ribose 1-phosphate <-> ribose-5-phosphate  (cytosol)
   Genes: k141_47230_7932_6331

7. D-glucose 1-epimerase, EC 5.1.3.3
   D-Glucose <-> beta-D-Glucose  (cytosol)
   Genes: k141_69388_3538_4569

8. dTDPglucose 4-epimerase, EC 5.1.3.2
   dTDPglucose <-> dTDP-galactose  (cytosol)

9. alpha-D-Hexose 1-phosphate 1,6-phosphomutase, EC 5.4.2.2, 2.7.5.1
   alpha-D-Hexose 1-phosphate <-> alpha-D-Hexose 6-phosphate  (cytosol)
   Genes: k141_47230_7932_6331

10. aldose-1-epimerase, EC 5.1.3.3
   beta D-Galactose <-> Galactose  (cytosol)
   Genes: k141_69388_3538_4569

11. ATP:D-galactose 1-phosphotransferase, EC 2.7.1.6
   ATP + Galactose -> H+ + ADP + D-Galactose 1-phosphate  (cytosol)
   Genes: k141_113551_845_3

12. D-Ribose 1,5-phosphomutase, EC 5.4.2.2, 2.7.5.1
   Ribose 1-phosphate <-> alpha-D-Ribose 5-phosphate  (cytosol)
   Genes: k141_47230_7932_6331

13. ATP:D-galactose 1-phosphotransferase, EC 2.7.1.6
   ATP + beta D-Galactose -> H+ + ADP + D-Galactose 1-phosphate  (cytosol)
   Genes: k141_113551_845_3

14. ATP:D-galactose 1-phosphotransferase, EC 2.7.1.6
   ATP + alpha-D-Galactose -> H+ + ADP + D-Galactose 1-phosphate  (cytosol)
   Genes: k141_113551_845_3